Chromatin organisation > post-translational histone modification > histone lysine methylation > JmjC group histone demethylase activities > histone demethylase (PKDM12)
Pisum sativum, MapMan bin assignment (PLAZA 5.0)

Identifier: 12.3.3.8.8
Parent bin: Chromatin organisation > post-translational histone modification > histone lysine methylation > JmjC group histone demethylase activities

Genes assigned to this bin (1):
- Psat7g213880
